A KEGG organism pathway
Organism: Pseudoalteromonas agarivorans (Prokaryotes > Bacteria > other Gammaproteobacteria > Pseudoalteromonas)
Derived from the reference map by orthology, which does not show that the pathway is active here.

Reaction sequence 1
1. D-Erythrose 4-phosphate <=> 4-Phospho-D-erythronate. D-Erythrose 4-phosphate + NAD+ + H2O <=> 4-Phospho-D-erythronate + NADH + H+ (R01825, EC 1.2.1.72). Catalysed by D-erythrose 4-phosphate dehydrogenase: epd (PAGA_a0756).
2. 4-Phospho-D-erythronate <=> 2-Oxo-3-hydroxy-4-phosphobutanoate. 4-Phospho-D-erythronate + NAD+ <=> 2-Oxo-3-hydroxy-4-phosphobutanoate + NADH + H+ (R04210, EC 1.1.1.290). Catalysed by erythronate-4-phosphate dehydrogenase: pdxB (PAGA_a1221).
3. 2-Oxo-3-hydroxy-4-phosphobutanoate <=> O-Phospho-4-hydroxy-L-threonine. O-Phospho-4-hydroxy-L-threonine + 2-Oxoglutarate <=> 2-Oxo-3-hydroxy-4-phosphobutanoate + L-Glutamate (R05085, EC 2.6.1.52). Catalysed by phosphoserine aminotransferase: serC (PAGA_a2106).
4. O-Phospho-4-hydroxy-L-threonine => 2-Amino-3-oxo-4-phosphonooxybutyrate. O-Phospho-4-hydroxy-L-threonine + NAD+ <=> 2-Amino-3-oxo-4-phosphonooxybutyrate + NADH + H+ (R05681, EC 1.1.1.262). Catalysed by 4-hydroxythreonine-4-phosphate dehydrogenase: pdxA (PAGA_a0603).
5. 2-Amino-3-oxo-4-phosphonooxybutyrate => 3-Amino-2-oxopropyl phosphate. 2-Amino-3-oxo-4-phosphonooxybutyrate <=> 3-Amino-2-oxopropyl phosphate + CO2 (R07406, EC 1.1.1.262). Catalysed by 4-hydroxythreonine-4-phosphate dehydrogenase: pdxA.
6. 3-Amino-2-oxopropyl phosphate => Pyridoxine phosphate. 3-Amino-2-oxopropyl phosphate + 1-Deoxy-D-xylulose 5-phosphate <=> Pyridoxine phosphate + Orthophosphate + 2 H2O (R05838, EC 2.6.99.2). Catalysed by pyridoxine 5-phosphate synthase: pdxJ (PAGA_a0946).
7. Pyridoxine phosphate => Pyridoxal phosphate. Pyridoxine phosphate + Oxygen <=> Hydrogen peroxide + Pyridoxal phosphate (R00278, EC 1.4.3.5). Catalysed by pyridoxamine 5'-phosphate oxidase: pdxH (PAGA_a0840).

Further reactions
O-Phospho-4-hydroxy-L-threonine => 4-Hydroxy-L-threonine. O-Phospho-4-hydroxy-L-threonine + H2O <=> 4-Hydroxy-L-threonine + Orthophosphate (R05086, EC 4.2.3.1). Catalysed by threonine synthase: thrC (PAGA_a3007).
Pyridoxine <=> Pyridoxal. Pyridoxine + Oxygen <=> Pyridoxal + Hydrogen peroxide (R01711, EC 1.4.3.5). Catalysed by pyridoxamine 5'-phosphate oxidase: pdxH.
Pyridoxamine phosphate => Pyridoxal phosphate. Pyridoxamine phosphate + H2O + Oxygen <=> Pyridoxal phosphate + Ammonia + Hydrogen peroxide (R00277, EC 1.4.3.5). Catalysed by pyridoxamine 5'-phosphate oxidase: pdxH.
Pyridoxamine <=> Pyridoxal. Pyridoxamine + H2O + Oxygen <=> Pyridoxal + Ammonia + Hydrogen peroxide (R01710, EC 1.4.3.5). Catalysed by pyridoxamine 5'-phosphate oxidase: pdxH.

The pathway described above: Vitamin B6 metabolism - Pseudoalteromonas agarivorans
KEGG pathway paga00750
Class: Metabolism > Metabolism of cofactors and vitamins

Modules complete in this genome
Pyridoxal phosphate biosynthesis, erythrose-4P => pyridoxal-P (M00124)
